One subsystem of EMBL GEMs Xenorhabdus cabanillasii JM26, a genome-scale metabolic model of Xenorhabdus cabanillasii JM26: 129 reactions and 51 genes.
The model file names no subsystems; reactions are grouped by the subsystem or pathway that their identifiers have in BiGG, VMH, KEGG or MetaCyc, so a group may be only a fragment of its pathway.

reaction | equation | compartment | EC | gene rule | PMID
3-oxoacyl-[acyl-carrier-protein] reductase (n-C4:0) | Acetoacetyl-ACP + H+ + Nicotinamide adenine dinucleotide phosphate - reduced <=> (3R)-3-Hydroxyacyl-[acyl-carrier protein] + Nicotinamide adenine dinucleotide phosphate | cytosol | 1.1.1.100 | WP_038260333.1 or WP_038268152.1 or WP_051502318.1 | -
3-hydroxyacyl-[acyl-carrier-protein] dehydratase (n-C4:0) | (3R)-3-Hydroxyacyl-[acyl-carrier protein] => But-2-enoyl-[acyl-carrier protein] + H2O | cytosol | 4.2.1.58 | WP_038259741.1 or WP_038269313.1 | -
Enoyl-[acyl-carrier-protein] reductase (NADH) (n-C4:0) | But-2-enoyl-[acyl-carrier protein] + H+ + Nicotinamide adenine dinucleotide - reduced => Butyryl-ACP (n-C4:0ACP) + Nicotinamide adenine dinucleotide | cytosol | 2.3.1.- | WP_038270301.1 | -
3-oxoacyl-[acyl-carrier-protein] synthase (n-C6:0) | Butyryl-ACP (n-C4:0ACP) + H+ + Malonyl-[acyl-carrier protein] => 3-Oxohexanoyl-[acyl-carrier protein] + Acyl carrier protein + CO2 | cytosol | 2.3.1.86 | WP_038260332.1 or WP_038264653.1 or WP_038266836.1 or WP_038266845.1 or WP_038267792.1 | -
3-oxoacyl-[acyl-carrier-protein] reductase (n-C6:0) | 3-Oxohexanoyl-[acyl-carrier protein] + H+ + Nicotinamide adenine dinucleotide phosphate - reduced <=> (R)-3-Hydroxyhexanoyl-[acyl-carrier protein] + Nicotinamide adenine dinucleotide phosphate | cytosol | 2.3.1.86 | WP_038260333.1 or WP_038268152.1 or WP_051502318.1 | -
3-hydroxyacyl-[acyl-carrier-protein] dehydratase (n-C6:0) | (R)-3-Hydroxyhexanoyl-[acyl-carrier protein] => H2O + Trans-Hex-2-enoyl-[acyl-carrier protein] | cytosol | 4.2.1.59 | WP_038259741.1 or WP_038269313.1 | -
Enoyl-[acyl-carrier-protein] reductase (NADH) (n-C6:0) | H+ + Nicotinamide adenine dinucleotide - reduced + Trans-Hex-2-enoyl-[acyl-carrier protein] => Hexanoyl-ACP (n-C6:0ACP) + Nicotinamide adenine dinucleotide | cytosol | 2.3.1.- | WP_038270301.1 | -
3-oxoacyl-[acyl-carrier-protein] synthase (n-C8:0) | H+ + Hexanoyl-ACP (n-C6:0ACP) + Malonyl-[acyl-carrier protein] => 3-Oxooctanoyl-[acyl-carrier protein] + Acyl carrier protein + CO2 | cytosol | 2.3.1.86 | WP_038260332.1 or WP_038264653.1 or WP_038266836.1 or WP_038266845.1 or WP_038267792.1 | -
3-oxoacyl-[acyl-carrier-protein] reductase (n-C8:0) | 3-Oxooctanoyl-[acyl-carrier protein] + H+ + Nicotinamide adenine dinucleotide phosphate - reduced <=> (R)-3-Hydroxyoctanoyl-[acyl-carrier protein] + Nicotinamide adenine dinucleotide phosphate | cytosol | 2.3.1.86 | WP_038260333.1 or WP_038268152.1 or WP_051502318.1 | -
3-hydroxyacyl-[acyl-carrier-protein] dehydratase (n-C8:0) | (R)-3-Hydroxyoctanoyl-[acyl-carrier protein] => H2O + Trans-Oct-2-enoyl-[acyl-carrier protein] | cytosol | 4.2.1.59 | WP_038259741.1 or WP_038269313.1 | -
Enoyl-[acyl-carrier-protein] reductase (NADH) (n-C8:0) | H+ + Nicotinamide adenine dinucleotide - reduced + Trans-Oct-2-enoyl-[acyl-carrier protein] => Nicotinamide adenine dinucleotide + Octanoyl-ACP (n-C8:0ACP) | cytosol | 2.3.1.- | WP_038270301.1 | -
3-oxoacyl-[acyl-carrier-protein] synthase (n-C10:0) | H+ + Malonyl-[acyl-carrier protein] + Octanoyl-ACP (n-C8:0ACP) => 3-Oxodecanoyl-[acyl-carrier protein] + Acyl carrier protein + CO2 | cytosol | 2.3.1.86 | WP_038260332.1 or WP_038264653.1 or WP_038266836.1 or WP_038266845.1 or WP_038267792.1 | -
3-oxoacyl-[acyl-carrier-protein] reductase (n-C10:0) | 3-Oxodecanoyl-[acyl-carrier protein] + H+ + Nicotinamide adenine dinucleotide phosphate - reduced <=> (R)-3-Hydroxydecanoyl-[acyl-carrier protein] + Nicotinamide adenine dinucleotide phosphate | cytosol | 2.3.1.86 | WP_038260333.1 or WP_038268152.1 or WP_051502318.1 | -
3-hydroxyacyl-[acyl-carrier-protein] dehydratase (n-C10:0) | (R)-3-Hydroxydecanoyl-[acyl-carrier protein] => H2O + Trans-Dec-2-enoyl-[acyl-carrier protein] | cytosol | 4.2.1.59 | WP_038259741.1 or WP_038269313.1 | -
Enoyl-[acyl-carrier-protein] reductase (NADH) (n-C10:0) | H+ + Nicotinamide adenine dinucleotide - reduced + Trans-Dec-2-enoyl-[acyl-carrier protein] => Decanoyl-ACP (n-C10:0ACP) + Nicotinamide adenine dinucleotide | cytosol | 2.3.1.- | WP_038270301.1 | -
3-oxoacyl-[acyl-carrier-protein] synthase (n-C12:0) | Decanoyl-ACP (n-C10:0ACP) + H+ + Malonyl-[acyl-carrier protein] => 3-Oxododecanoyl-[acyl-carrier protein] + Acyl carrier protein + CO2 | cytosol | 2.3.1.86 | WP_038260332.1 or WP_038264653.1 or WP_038266836.1 or WP_038266845.1 or WP_038267792.1 | -
3-oxoacyl-[acyl-carrier-protein] reductase (n-C12:0) | 3-Oxododecanoyl-[acyl-carrier protein] + H+ + Nicotinamide adenine dinucleotide phosphate - reduced <=> (R)-3-Hydroxydodecanoyl-[acyl-carrier protein] + Nicotinamide adenine dinucleotide phosphate | cytosol | 2.3.1.86 | WP_038260333.1 or WP_038268152.1 or WP_051502318.1 | -
3-hydroxyacyl-[acyl-carrier-protein] dehydratase (n-C12:0) | (R)-3-Hydroxydodecanoyl-[acyl-carrier protein] => H2O + Trans-Dodec-2-enoyl-[acyl-carrier protein] | cytosol | 4.2.1.59 | WP_038259741.1 or WP_038269313.1 | -
Enoyl-[acyl-carrier-protein] reductase (NADH) (n-C12:0) | H+ + Nicotinamide adenine dinucleotide - reduced + Trans-Dodec-2-enoyl-[acyl-carrier protein] => Dodecanoyl-ACP (n-C12:0ACP) + Nicotinamide adenine dinucleotide | cytosol | 2.3.1.- | WP_038270301.1 | -
3-oxoacyl-[acyl-carrier-protein] synthase (n-C14:0) | Dodecanoyl-ACP (n-C12:0ACP) + H+ + Malonyl-[acyl-carrier protein] => 3-Oxotetradecanoyl-[acyl-carrier protein] + Acyl carrier protein + CO2 | cytosol | 2.3.1.86 | WP_038260332.1 or WP_038264653.1 or WP_038266836.1 or WP_038266845.1 or WP_038267792.1 | -
3-oxoacyl-[acyl-carrier-protein] reductase (n-C14:0) | 3-Oxotetradecanoyl-[acyl-carrier protein] + H+ + Nicotinamide adenine dinucleotide phosphate - reduced <=> (R)-3-Hydroxytetradecanoyl-[acyl-carrier protein] + Nicotinamide adenine dinucleotide phosphate | cytosol | 2.3.1.86 | WP_038260333.1 or WP_038268152.1 or WP_051502318.1 | -
3-hydroxyacyl-[acyl-carrier-protein] dehydratase (n-C14:0) | (R)-3-Hydroxytetradecanoyl-[acyl-carrier protein] => H2O + Trans-Tetradec-2-enoyl-[acyl-carrier protein] | cytosol | 4.2.1.59 | WP_038259741.1 or WP_038269313.1 | -
Enoyl-[acyl-carrier-protein] reductase (NADH) (n-C14:0) | H+ + Nicotinamide adenine dinucleotide - reduced + Trans-Tetradec-2-enoyl-[acyl-carrier protein] => Myristoyl-ACP (n-C14:0ACP) + Nicotinamide adenine dinucleotide | cytosol | 2.3.1.- | WP_038270301.1 | -
3-oxoacyl-[acyl-carrier-protein] synthase (n-C16:0) | H+ + Malonyl-[acyl-carrier protein] + Myristoyl-ACP (n-C14:0ACP) => 3-Oxohexadecanoyl-[acyl-carrier protein] + Acyl carrier protein + CO2 | cytosol | 2.3.1.86 | WP_038260332.1 or WP_038264653.1 or WP_038266836.1 or WP_038266845.1 or WP_038267792.1 | -
3-oxoacyl-[acyl-carrier-protein] reductase (n-C16:0) | 3-Oxohexadecanoyl-[acyl-carrier protein] + H+ + Nicotinamide adenine dinucleotide phosphate - reduced <=> R-3-hydroxypalmitoyl-[acyl-carrier protein] + Nicotinamide adenine dinucleotide phosphate | cytosol | 2.3.1.86 | WP_038260333.1 or WP_038268152.1 or WP_051502318.1 | -
3-hydroxyacyl-[acyl-carrier-protein] dehydratase (n-C16:0) | R-3-hydroxypalmitoyl-[acyl-carrier protein] => H2O + Trans-Hexadec-2-enoyl-[acyl-carrier protein] | cytosol | 4.2.1.59 | WP_038259741.1 or WP_038269313.1 | -
Enoyl-[acyl-carrier-protein] reductase (NADH) (n-C16:0) | H+ + Nicotinamide adenine dinucleotide - reduced + Trans-Hexadec-2-enoyl-[acyl-carrier protein] => Nicotinamide adenine dinucleotide + Palmitoyl-ACP (n-C16:0ACP) | cytosol | 1.3.1.9 | WP_038270301.1 | -
3-oxoacyl-[acyl-carrier-protein] synthase (n-C18:0) | H+ + Malonyl-[acyl-carrier protein] + Palmitoyl-ACP (n-C16:0ACP) => 3-Oxooctadecanoyl-[acyl-carrier protein] + Acyl carrier protein + CO2 | cytosol | 2.3.1.41 | WP_038260332.1 or WP_038264653.1 or WP_038266836.1 or WP_038266845.1 or WP_038267792.1 | -
3-oxoacyl-[acyl-carrier-protein] reductase (n-C18:0) | 3-Oxooctadecanoyl-[acyl-carrier protein] + H+ + Nicotinamide adenine dinucleotide phosphate - reduced <=> (R)-3-Hydroxyoctadecanoyl-[acyl-carrier protein] + Nicotinamide adenine dinucleotide phosphate | cytosol | 1.1.1.100 | WP_038260333.1 or WP_038268152.1 or WP_051502318.1 | -
3-hydroxyacyl-[acyl-carrier-protein] dehydratase (n-C18:0) | (R)-3-Hydroxyoctadecanoyl-[acyl-carrier protein] => H2O + Trans-octadec-2-enoyl-[acyl-carrier protein] | cytosol | 4.2.1.61 | WP_038259741.1 or WP_038269313.1 | -
Enoyl-[acyl-carrier-protein] reductase (NADH) (n-C18:0) | H+ + Nicotinamide adenine dinucleotide - reduced + Trans-octadec-2-enoyl-[acyl-carrier protein] => Nicotinamide adenine dinucleotide + Octadecanoyl-ACP (n-C18:0ACP) | cytosol | 1.3.1.9 | WP_038270301.1 | -
Enoyl-[acyl-carrier-protein] reductase (NADPH) (n-C18:0) | H+ + Nicotinamide adenine dinucleotide phosphate - reduced + Trans-octadec-2-enoyl-[acyl-carrier protein] => Nicotinamide adenine dinucleotide phosphate + Octadecanoyl-ACP (n-C18:0ACP) | cytosol | 1.3.1.10 | WP_038270301.1 | -
Acyl-[acyl-carrier-protein] synthetase (n-C14:0) | Acyl carrier protein + ATP + Tetradecanoate (n-C14:0) => AMP + Myristoyl-ACP (n-C14:0ACP) + Diphosphate | cytosol | 6.2.1.20 | WP_038261706.1 or WP_038263353.1 or (WP_012989255.1 and WP_038263353.1) | -
Fatty-acyl-ACP hydrolase | H2O + Myristoyl-ACP (n-C14:0ACP) => Acyl carrier protein + H+ + Tetradecanoate (n-C14:0) | cytosol | 3.1.2.14 | WP_038262896.1 | -
Acyl-[acyl-carrier-protein] synthetase  (n-C14:1) | Acyl carrier protein + ATP + Tetradecenoate (n-C14:1) => AMP + Diphosphate + Cis-tetradec-7-enoyl-[acyl-carrier protein] (n-C14:1) | cytosol | 6.2.1.20 | WP_038261706.1 or WP_038263353.1 or (WP_012989255.1 and WP_038263353.1) | -
3-oxoacyl-[acyl-carrier-protein] synthase (n-C16:1) | H+ + Malonyl-[acyl-carrier protein] + Cis-tetradec-7-enoyl-[acyl-carrier protein] (n-C14:1) => 3-oxo-cis-palm-9-eoyl-[acyl-carrier protein] + Acyl carrier protein + CO2 | cytosol | 2.3.1.41 | WP_038264653.1 or WP_038266836.1 or WP_038266845.1 or WP_038267792.1 | -
3-oxoacyl-[acyl-carrier-protein] reductase (n-C16:1) | 3-oxo-cis-palm-9-eoyl-[acyl-carrier protein] + H+ + Nicotinamide adenine dinucleotide phosphate - reduced => (R)-3-hydroxy-cis-palm-9-eoyl-[acyl-carrier protein] + Nicotinamide adenine dinucleotide phosphate | cytosol | 1.1.1.100 | WP_038260333.1 or WP_038268152.1 or WP_051502318.1 | -
3-hydroxyacyl-[acyl-carrier-protein] dehydratase (n-C16:1) | (R)-3-hydroxy-cis-palm-9-eoyl-[acyl-carrier protein] => H2O + Trans-3-cis-9-palmitoleoyl-[acyl-carrier protein] | cytosol | 4.2.1.61 | WP_038259741.1 or WP_038269313.1 | -
Enoyl-[acyl-carrier-protein] reductase (NADH) (n-C16:1) | H+ + Nicotinamide adenine dinucleotide - reduced + Trans-3-cis-9-palmitoleoyl-[acyl-carrier protein] => Cis-hexadec-9-enoyl-[acyl-carrier protein] (n-C16:1) + Nicotinamide adenine dinucleotide | cytosol | 1.3.1.9 | WP_038270301.1 | -
3-oxoacyl-[acyl-carrier-protein] synthase (n-C18:1) | H+ + Cis-hexadec-9-enoyl-[acyl-carrier protein] (n-C16:1) + Malonyl-[acyl-carrier protein] => 3-oxo-cis-vacc-11-enoyl-[acyl-carrier protein] + Acyl carrier protein + CO2 | cytosol | 2.3.1.179 | WP_038260332.1 or WP_038266836.1 or WP_038266845.1 or WP_038267792.1 | -
3-oxoacyl-[acyl-carrier-protein] reductase (n-C18:1) | 3-oxo-cis-vacc-11-enoyl-[acyl-carrier protein] + H+ + Nicotinamide adenine dinucleotide phosphate - reduced => (R)-3-hydroxy-cis-vacc-11-enoyl-[acyl-carrier protein] + Nicotinamide adenine dinucleotide phosphate | cytosol | 1.1.1.100 | WP_038260333.1 or WP_038268152.1 or WP_051502318.1 | -
3-hydroxyacyl-[acyl-carrier-protein] dehydratase (n-C18:1) | (R)-3-hydroxy-cis-vacc-11-enoyl-[acyl-carrier protein] => H2O + Trans-3-cis-11-vacceoyl-[acyl-carrier protein] | cytosol | 4.2.1.61 | WP_038259741.1 or WP_038269313.1 | -
Enoyl-[acyl-carrier-protein] reductase (NADH) (n-C18:1) | H+ + Nicotinamide adenine dinucleotide - reduced + Trans-3-cis-11-vacceoyl-[acyl-carrier protein] => Nicotinamide adenine dinucleotide + Cis-octadec-11-enoyl-[acyl-carrier protein] (n-C18:1) | cytosol | 1.3.1.9 | WP_038270301.1 | -
Enoyl-[acyl-carrier-protein] reductase (NADPH) (n-C18:1) | H+ + Nicotinamide adenine dinucleotide phosphate - reduced + Trans-3-cis-11-vacceoyl-[acyl-carrier protein] => Nicotinamide adenine dinucleotide phosphate + Cis-octadec-11-enoyl-[acyl-carrier protein] (n-C18:1) | cytosol | 1.3.1.10 | WP_038270301.1 | -
Acyl-[acyl-carrier-protein] synthetase  (n-C16:0) | Acyl carrier protein + ATP + Hexadecanoate (n-C16:0) => AMP + Palmitoyl-ACP (n-C16:0ACP) + Diphosphate | cytosol | 6.2.1.20 | WP_038261706.1 or WP_038263353.1 or (WP_012989255.1 and WP_038263353.1) | -
Fatty-acyl-ACP hydrolase | H2O + Palmitoyl-ACP (n-C16:0ACP) => Acyl carrier protein + H+ + Hexadecanoate (n-C16:0) | cytosol | 3.1.2.14 | WP_038262896.1 | -
Acyl-[acyl-carrier-protein] synthetase  (n-C16:1) | Acyl carrier protein + ATP + Hexadecenoate (n-C16:1) => AMP + Cis-hexadec-9-enoyl-[acyl-carrier protein] (n-C16:1) + Diphosphate | cytosol | - | WP_038261706.1 or WP_038263353.1 or (WP_012989255.1 and WP_038263353.1) | -
Fatty-acyl-ACP hydrolase | H2O + Cis-hexadec-9-enoyl-[acyl-carrier protein] (n-C16:1) => Acyl carrier protein + H+ + Hexadecenoate (n-C16:1) | cytosol | 3.1.2.14 | WP_038262896.1 | -
Acyl-[acyl-carrier-protein] synthetase  (n-C18:1) | Acyl carrier protein + ATP + Octadecenoate (n-C18:1) => AMP + Cis-octadec-11-enoyl-[acyl-carrier protein] (n-C18:1) + Diphosphate | cytosol | - | WP_038261706.1 or WP_038263353.1 or (WP_012989255.1 and WP_038263353.1) | -
Acyl-[acyl-carrier-protein] synthetase  (n-C18:0) | Acyl carrier protein + ATP + Octadecanoate (n-C18:0) => AMP + Octadecanoyl-ACP (n-C18:0ACP) + Diphosphate | cytosol | 6.2.1.20 | WP_038261706.1 or (WP_012989255.1 and WP_038263353.1) | -
Acyl-[acyl-carrier-protein] synthetase  (n-C12:0) | Acyl carrier protein + ATP + Dodecanoate (n-C12:0) => AMP + Dodecanoyl-ACP (n-C12:0ACP) + Diphosphate | cytosol | 6.2.1. | WP_038261706.1 or (WP_012989255.1 and WP_038263353.1) | -
Fatty-acyl-ACP hydrolase | Dodecanoyl-ACP (n-C12:0ACP) + H2O => Acyl carrier protein + Dodecanoate (n-C12:0) + H+ | cytosol | 3.1.2.21 | WP_038262896.1 | -
Acyl-[acyl-carrier-protein] synthetase  (n-C10:0) | Acyl carrier protein + ATP + Decanoate (n-C10:0) => AMP + Decanoyl-ACP (n-C10:0ACP) + Diphosphate | cytosol | 6.2.1.20 | WP_038261706.1 or (WP_012989255.1 and WP_038263353.1) | -
Fatty-acyl-ACP hydrolase | Decanoyl-ACP (n-C10:0ACP) + H2O => Acyl carrier protein + Decanoate (n-C10:0) + H+ | cytosol | 3.1.2.21 | WP_038262896.1 | -
Acyl-[acyl-carrier-protein] synthetase  (n-C8:0) | Acyl carrier protein + ATP + Octanoate (n-C8:0) => AMP + Octanoyl-ACP (n-C8:0ACP) + Diphosphate | cytosol | 6.2.1. | WP_038261706.1 or (WP_012989255.1 and WP_038263353.1) | -
Fatty-acyl-ACP hydrolase | H2O + Octanoyl-ACP (n-C8:0ACP) => Acyl carrier protein + H+ + Octanoate (n-C8:0) | cytosol | 3.1.2.21 | WP_038262896.1 | -
Enoyl-[acyl-carrier-protein] reductase (NADPH) (n-C16:1) | H+ + Nicotinamide adenine dinucleotide phosphate - reduced + Trans-3-cis-9-palmitoleoyl-[acyl-carrier protein] => Cis-hexadec-9-enoyl-[acyl-carrier protein] (n-C16:1) + Nicotinamide adenine dinucleotide phosphate | cytosol | 1.3.1.10 | WP_038270301.1 | -
Fatty-acyl-ACP hydrolase | H2O + Cis-tetradec-7-enoyl-[acyl-carrier protein] (n-C14:1) => Acyl carrier protein + H+ + Tetradecenoate (n-C14:1) | cytosol | 3.1.2.14 | WP_038262896.1 | -
Enoyl-[acyl-carrier-protein] reductase (NADPH) (n-C16:0) | H+ + Nicotinamide adenine dinucleotide phosphate - reduced + Trans-Hexadec-2-enoyl-[acyl-carrier protein] => Nicotinamide adenine dinucleotide phosphate + Palmitoyl-ACP (n-C16:0ACP) | cytosol | 1.3.1.10 | WP_038270301.1 | -
Enoyl-[acyl-carrier-protein] reductase (NADPH) (n-C14:0) | H+ + Nicotinamide adenine dinucleotide phosphate - reduced + Trans-Tetradec-2-enoyl-[acyl-carrier protein] => Myristoyl-ACP (n-C14:0ACP) + Nicotinamide adenine dinucleotide phosphate | cytosol | 2.3.1.86 | WP_038270301.1 | -
Enoyl-[acyl-carrier-protein] reductase (NADPH) (n-C12:0) | H+ + Nicotinamide adenine dinucleotide phosphate - reduced + Trans-Dodec-2-enoyl-[acyl-carrier protein] => Dodecanoyl-ACP (n-C12:0ACP) + Nicotinamide adenine dinucleotide phosphate | cytosol | 2.3.1.86 | WP_038270301.1 | -
Enoyl-[acyl-carrier-protein] reductase (NADPH) (n-C10:0) | H+ + Nicotinamide adenine dinucleotide phosphate - reduced + Trans-Dec-2-enoyl-[acyl-carrier protein] => Decanoyl-ACP (n-C10:0ACP) + Nicotinamide adenine dinucleotide phosphate | cytosol | 2.3.1.86 | WP_038270301.1 | -
Trans-2-decenoyl-ACP isomerase | Trans-Dec-2-enoyl-[acyl-carrier protein] <=> Cis-dec-3-enoyl-[acyl-carrier protein] (n-C10:1) | cytosol | - | WP_038269313.1 | -
3-oxoacyl-[acyl-carrier-protein] synthase (n-C12:1) | Cis-dec-3-enoyl-[acyl-carrier protein] (n-C10:1) + H+ + Malonyl-[acyl-carrier protein] => 3-oxo-cis-dodec-5-enoyl-[acyl-carrier protein] + Acyl carrier protein + CO2 | cytosol | 2.3.1.41 | WP_038264653.1 or WP_038266836.1 or WP_038266845.1 or WP_038267792.1 | -
3-oxoacyl-[acyl-carrier-protein] reductase (n-C12:1) | 3-oxo-cis-dodec-5-enoyl-[acyl-carrier protein] + H+ + Nicotinamide adenine dinucleotide phosphate - reduced => (R)-3-hydroxy-cis-dodec-5-enoyl-[acyl-carrier protein] + Nicotinamide adenine dinucleotide phosphate | cytosol | 1.1.1.100 | WP_038260333.1 or WP_038268152.1 or WP_051502318.1 | -
3-hydroxyacyl-[acyl-carrier-protein] dehydratase (n-C12:1) | (R)-3-hydroxy-cis-dodec-5-enoyl-[acyl-carrier protein] => H2O + Trans-3-cis-5-dodecenoyl-[acyl-carrier protein] | cytosol | 4.2.1.61 | WP_038259741.1 or WP_038269313.1 | -
Enoyl-[acyl-carrier-protein] reductase (NADH) (n-C12:1) | H+ + Nicotinamide adenine dinucleotide - reduced + Trans-3-cis-5-dodecenoyl-[acyl-carrier protein] => Cis-dodec-5-enoyl-[acyl-carrier protein] (n-C12:1) + Nicotinamide adenine dinucleotide | cytosol | 1.3.1.9 | WP_038270301.1 | -
3-oxoacyl-[acyl-carrier-protein] synthase (n-C14:1) | Cis-dodec-5-enoyl-[acyl-carrier protein] (n-C12:1) + H+ + Malonyl-[acyl-carrier protein] => 3-oxo-cis-myristol-7-eoyl-[acyl-carrier protein] + Acyl carrier protein + CO2 | cytosol | 2.3.1.41 | WP_038264653.1 or WP_038266836.1 or WP_038266845.1 or WP_038267792.1 | -
3-oxoacyl-[acyl-carrier-protein] reductase (n-C14:1) | 3-oxo-cis-myristol-7-eoyl-[acyl-carrier protein] + H+ + Nicotinamide adenine dinucleotide phosphate - reduced => (R)-3-hydroxy-cis-myristol-7-eoyl-[acyl-carrier protein] + Nicotinamide adenine dinucleotide phosphate | cytosol | 1.1.1.100 | WP_038260333.1 or WP_038268152.1 or WP_051502318.1 | -
3-hydroxyacyl-[acyl-carrier-protein] dehydratase (n-C14:1) | (R)-3-hydroxy-cis-myristol-7-eoyl-[acyl-carrier protein] => H2O + Trans-3-cis-7-myristoleoyl-[acyl-carrier protein] | cytosol | 4.2.1.61 | WP_038259741.1 or WP_038269313.1 | -
Enoyl-[acyl-carrier-protein] reductase (NADH) (n-C14:1) | H+ + Nicotinamide adenine dinucleotide - reduced + Trans-3-cis-7-myristoleoyl-[acyl-carrier protein] => Nicotinamide adenine dinucleotide + Cis-tetradec-7-enoyl-[acyl-carrier protein] (n-C14:1) | cytosol | 1.3.1.9 | WP_038270301.1 | -
Enoyl-[acyl-carrier-protein] reductase (NADPH) (n-C14:1) | H+ + Nicotinamide adenine dinucleotide phosphate - reduced + Trans-3-cis-7-myristoleoyl-[acyl-carrier protein] => Nicotinamide adenine dinucleotide phosphate + Cis-tetradec-7-enoyl-[acyl-carrier protein] (n-C14:1) | cytosol | 1.3.1.10 | WP_038270301.1 | -
Enoyl-[acyl-carrier-protein] reductase (NADPH) (n-C12:1) | H+ + Nicotinamide adenine dinucleotide phosphate - reduced + Trans-3-cis-5-dodecenoyl-[acyl-carrier protein] => Cis-dodec-5-enoyl-[acyl-carrier protein] (n-C12:1) + Nicotinamide adenine dinucleotide phosphate | cytosol | 1.3.1.10 | WP_038270301.1 | -
Enoyl-[acyl-carrier-protein] reductase (NADPH) (n-C8:0) | H+ + Nicotinamide adenine dinucleotide phosphate - reduced + Trans-Oct-2-enoyl-[acyl-carrier protein] => Nicotinamide adenine dinucleotide phosphate + Octanoyl-ACP (n-C8:0ACP) | cytosol | 2.3.1.86 | WP_038270301.1 | -
Enoyl-[acyl-carrier-protein] reductase (NADPH) (n-C6:0) | H+ + Nicotinamide adenine dinucleotide phosphate - reduced + Trans-Hex-2-enoyl-[acyl-carrier protein] => Hexanoyl-ACP (n-C6:0ACP) + Nicotinamide adenine dinucleotide phosphate | cytosol | 2.3.1.86 | WP_038270301.1 | -
Enoyl-[acyl-carrier-protein] reductase (NADPH) (n-C4:0) | But-2-enoyl-[acyl-carrier protein] + H+ + Nicotinamide adenine dinucleotide phosphate - reduced => Butyryl-ACP (n-C4:0ACP) + Nicotinamide adenine dinucleotide phosphate | cytosol | 2.3.1.86 | WP_038270301.1 | -
D-alanine-D-alanine ligase (reversible) | 2 D-Alanine + ATP <=> ADP + D-Alanyl-D-alanine + H+ + Phosphate | cytosol | 6.3.2.4 | WP_038260407.1 or WP_038269968.1 | -
UDP-N-acetylmuramoyl-L-alanyl-D-glutamyl-meso-2,6-diaminopimeloyl-D-alanyl-D-alanine synthetase | D-Alanyl-D-alanine + ATP + UDP-N-acetylmuramoyl-L-alanyl-D-gamma-glutamyl-meso-2,6-diaminopimelate => ADP + H+ + Phosphate + UDP-N-acetylmuramoyl-L-alanyl-D-glutamyl-meso-2,6-diaminopimeloyl-D-alanyl-D-alanine | cytosol | 6.3.2.10 | WP_038269954.1 | -
Phospho-N-acetylmuramoyl-pentapeptide-transferase (meso-2,6-diaminopimelate) | Undecaprenyl phosphate + UDP-N-acetylmuramoyl-L-alanyl-D-glutamyl-meso-2,6-diaminopimeloyl-D-alanyl-D-alanine => Undecaprenyl-diphospho-N-acetylmuramoyl-L-alanyl-D-glutamyl-meso-2,6-diaminopimeloyl-D-alanyl-D-alanine + UMP | cytosol | 2.7.8.13 | WP_038269956.1 | -
UDP-N-acetylglucosamine-N-acetylmuramyl-(pentapeptide)pyrophosphoryl-undecaprenol N-acetylglucosamine transferase | UDP-N-acetyl-D-glucosamine + Undecaprenyl-diphospho-N-acetylmuramoyl-L-alanyl-D-glutamyl-meso-2,6-diaminopimeloyl-D-alanyl-D-alanine => H+ + Undecaprenyl-diphospho-N-acetylmuramoyl-(N-acetylglucosamine)-L-ala-D-glu-meso-2,6-diaminopimeloyl-D-ala-D-ala + UDP | cytosol | 2.4.1.227 | WP_038269962.1 | -
Fatty-acid-CoA ligase (decanoate transport via vectoral Co-A coupling) | ATP [cytosol] + Coenzyme A [cytosol] + Decanoate (n-C10:0) [periplasm] + H+ [periplasm] => AMP [cytosol] + Decanoyl-CoA (n-C10:0CoA) [cytosol] + H+ [cytosol] + Diphosphate [cytosol] | several | - | WP_038269205.1 or WP_038269251.1 | -
Fatty-acid-CoA thioesterase (decanoate) | Decanoyl-CoA (n-C10:0CoA) + H2O => Coenzyme A + Decanoate (n-C10:0) + H+ | cytosol | 3.1.2.2 | WP_038262245.1 | -
Fatty-acid-CoA ligase (dodecanoate transport via vectoral Co-A coupling) | ATP [cytosol] + Coenzyme A [cytosol] + Dodecanoate (n-C12:0) [periplasm] + H+ [periplasm] => AMP [cytosol] + Dodecanoyl-CoA (n-C12:0CoA) [cytosol] + H+ [cytosol] + Diphosphate [cytosol] | several | - | WP_038269205.1 or WP_038269251.1 | -
Fatty-acid-CoA thioesterase (dodecanoate) | Dodecanoyl-CoA (n-C12:0CoA) + H2O => Coenzyme A + Dodecanoate (n-C12:0) + H+ | cytosol | 3.1.2.2 | WP_038262245.1 | -
Fatty-acid-CoA ligase (tetradecanoate transport via vectoral Co-A coupling) | ATP [cytosol] + Coenzyme A [cytosol] + H+ [periplasm] + Tetradecanoate (n-C14:0) [periplasm] => AMP [cytosol] + H+ [cytosol] + Diphosphate [cytosol] + Tetradecanoyl-CoA (n-C14:0CoA) [cytosol] | several | - | WP_038269205.1 or WP_038269251.1 | -
Fatty-acid-CoA thioesterase (tetradecanoate) | H2O + Tetradecanoyl-CoA (n-C14:0CoA) => Coenzyme A + H+ + Tetradecanoate (n-C14:0) | cytosol | 3.1.2.2 | WP_038262245.1 or WP_038270132.1 | -
Fatty-acid-CoA ligase (tetradecenoate transport via vectoral Co-A coupling) | ATP [cytosol] + Coenzyme A [cytosol] + H+ [periplasm] + Tetradecenoate (n-C14:1) [periplasm] => AMP [cytosol] + H+ [cytosol] + Diphosphate [cytosol] + Tetradecenoyl-CoA (n-C14:1CoA) [cytosol] | several | - | WP_038269205.1 or WP_038269251.1 | -
Fatty-acid-CoA thioesterase (tetradecenoate) | H2O + Tetradecenoyl-CoA (n-C14:1CoA) => Coenzyme A + H+ + Tetradecenoate (n-C14:1) | cytosol | - | WP_038262245.1 | -
Fatty-acid-CoA ligase (hexadecanoate transport via vectoral Co-A coupling) | ATP [cytosol] + Coenzyme A [cytosol] + H+ [periplasm] + Hexadecanoate (n-C16:0) [periplasm] => AMP [cytosol] + H+ [cytosol] + Palmitoyl-CoA (n-C16:0CoA) [cytosol] + Diphosphate [cytosol] | several | - | WP_038269205.1 or WP_038269251.1 | -
Fatty-acid-CoA thioesterase (hexadecanoate) | H2O + Palmitoyl-CoA (n-C16:0CoA) => Coenzyme A + H+ + Hexadecanoate (n-C16:0) | cytosol | 3.1.2.22 | WP_038262245.1 or WP_038270132.1 | -
Fatty-acid-CoA ligase (hexadecenoate transport via vectoral Co-A coupling) | ATP [cytosol] + Coenzyme A [cytosol] + H+ [periplasm] + Hexadecenoate (n-C16:1) [periplasm] => AMP [cytosol] + H+ [cytosol] + Hexadecenoyl-CoA (n-C16:1CoA) [cytosol] + Diphosphate [cytosol] | several | - | WP_038269205.1 or WP_038269251.1 | -
Fatty-acid-CoA thioesterase (hexadecenoate) | H2O + Hexadecenoyl-CoA (n-C16:1CoA) => Coenzyme A + H+ + Hexadecenoate (n-C16:1) | cytosol | - | WP_038262245.1 or WP_038270132.1 | -
Fatty-acid-CoA ligase (octadecanoate transport via vectoral Co-A coupling) | ATP [cytosol] + Coenzyme A [cytosol] + H+ [periplasm] + Octadecanoate (n-C18:0) [periplasm] => AMP [cytosol] + H+ [cytosol] + Diphosphate [cytosol] + Stearoyl-CoA (n-C18:0CoA) [cytosol] | several | - | WP_038269205.1 or WP_038269251.1 | -
Fatty-acid-CoA thioesterase (octadecanoate) | H2O + Stearoyl-CoA (n-C18:0CoA) => Coenzyme A + H+ + Octadecanoate (n-C18:0) | cytosol | 3.1.2.2 | WP_038262245.1 | -
Fatty-acid-CoA ligase (octadecenoate transport via vectoral Co-A coupling) | ATP [cytosol] + Coenzyme A [cytosol] + H+ [periplasm] + Octadecenoate (n-C18:1) [periplasm] => AMP [cytosol] + H+ [cytosol] + Octadecenoyl-CoA (n-C18:1CoA) [cytosol] + Diphosphate [cytosol] | several | - | WP_038269205.1 or WP_038269251.1 | -
Fatty-acid-CoA thioesterase (octadecenoate) | H2O + Octadecenoyl-CoA (n-C18:1CoA) => Coenzyme A + H+ + Octadecenoate (n-C18:1) | cytosol | - | WP_038262245.1 | -
Fatty-acid-CoA ligase (hexanoate transport via vectoral Co-A coupling) | ATP [cytosol] + Coenzyme A [cytosol] + H+ [periplasm] + Hexanoate (n-C6:0) [periplasm] => AMP [cytosol] + H+ [cytosol] + Hexanoyl-CoA (n-C6:0CoA) [cytosol] + Diphosphate [cytosol] | several | - | WP_038269205.1 or WP_038269251.1 | -
Fatty-acid-CoA thioesterase (hexanoate) | H2O + Hexanoyl-CoA (n-C6:0CoA) => Coenzyme A + H+ + Hexanoate (n-C6:0) | cytosol | - | WP_038262245.1 | -
Fatty-acid-CoA ligase (octanoate transport via vectoral Co-A coupling) | ATP [cytosol] + Coenzyme A [cytosol] + H+ [periplasm] + Octanoate (n-C8:0) [periplasm] => AMP [cytosol] + H+ [cytosol] + Octanoyl-CoA (n-C8:0CoA) [cytosol] + Diphosphate [cytosol] | several | - | WP_038269205.1 or WP_038269251.1 | -
Fatty-acid-CoA thioesterase (octanoate) | H2O + Octanoyl-CoA (n-C8:0CoA) => Coenzyme A + H+ + Octanoate (n-C8:0) | cytosol | - | WP_038262245.1 | -
Glucosamine-1-phosphate N-acetyltransferase | Acetyl-CoA + D-Glucosamine 1-phosphate => N-Acetyl-D-glucosamine 1-phosphate + Coenzyme A + H+ | cytosol | 2.3.1.157 | WP_038267012.1 | -
UDP-N-acetylglucosamine diphosphorylase | N-Acetyl-D-glucosamine 1-phosphate + H+ + UTP => Diphosphate + UDP-N-acetyl-D-glucosamine | cytosol | 2.7.7.23 | WP_038267012.1 | -
UDP-N-acetylglucosamine:undecaprenylphosphate N-acetylglucosamine -1-phosphate transferase | UDP-N-acetyl-D-glucosamine + Undecaprenyl phosphate => UMP + Undecaprenyl diphospho N-acetyl-glucosamine | cytosol | - | WP_038268553.1 | -
UDP-N-acetyl-D-mannosaminuronic acid transferase | UDP-N-acetyl-D-mannosaminouronate + Undecaprenyl diphospho N-acetyl-glucosamine => H+ + UDP + Undecaprenyl-diphospho-N-acetylglucosamine-N-acetylmannosaminuronate | cytosol | 2.4.1.180 | WP_038268498.1 | -
DTDP-N-4-acetamido-4,6-dideoxy-D-galactose transferase | DTDP-4-acetamido-4,6-dideoxy-D-galactose + Undecaprenyl-diphospho-N-acetylglucosamine-N-acetylmannosaminuronate => DTDP + H+ + Undecaprenyl-diphospho N-acetylglucosamine-N-acetylmannosaminuronate-N-acetamido-4,6-dideoxy-D-galactose | cytosol | 2.4.1.325 | WP_038268499.1 or WP_038268501.1 | -
UDP-N-acetylglucosamine 2-epimerase | UDP-N-acetyl-D-glucosamine <=> UDP-N-acetyl-D-mannosamine | cytosol | 5.1.3.14 | WP_038268517.1 | -
UDP-N-acetyl-D-mannosamine oxidoreductase | H2O + 2 Nicotinamide adenine dinucleotide + UDP-N-acetyl-D-mannosamine => 3 H+ + 2 Nicotinamide adenine dinucleotide - reduced + UDP-N-acetyl-D-mannosaminouronate | cytosol | 1.1.1.336 | WP_038268515.1 | -
UDP-N-acetylglucosamine 1-carboxyvinyltransferase | Phosphoenolpyruvate + UDP-N-acetyl-D-glucosamine => Phosphate + UDP-N-acetyl-3-O-(1-carboxyvinyl)-D-glucosamine | cytosol | 2.5.1.7 | WP_038259575.1 | -
UDP-N-acetylenolpyruvoylglucosamine reductase | H+ + Nicotinamide adenine dinucleotide phosphate - reduced + UDP-N-acetyl-3-O-(1-carboxyvinyl)-D-glucosamine => Nicotinamide adenine dinucleotide phosphate + UDP-N-acetylmuramate | cytosol | 1.3.1.98 | WP_038263847.1 | -
UDP-N-acetylmuramoyl-L-alanine synthetase | L-Alanine + ATP + UDP-N-acetylmuramate => ADP + H+ + Phosphate + UDP-N-acetylmuramoyl-L-alanine | cytosol | 6.3.2.8 | WP_038269964.1 | -
UDP-N-acetylmuramoyl-L-alanyl-D-glutamate synthetase | ATP + D-Glutamate + UDP-N-acetylmuramoyl-L-alanine => ADP + H+ + Phosphate + UDP-N-acetylmuramoyl-L-alanyl-D-glutamate | cytosol | 6.3.2.9 | WP_038269958.1 | -
UDP-N-acetylmuramoyl-L-alanyl-D-glutamyl-meso-2,6-diaminopimelate synthetase | Meso-2,6-Diaminoheptanedioate + ATP + UDP-N-acetylmuramoyl-L-alanyl-D-glutamate => ADP + H+ + Phosphate + UDP-N-acetylmuramoyl-L-alanyl-D-gamma-glutamyl-meso-2,6-diaminopimelate | cytosol | 6.3.2.13 | WP_038269952.1 | -
Glucose-1-phosphate thymidylyltransferase | DTTP + D-Glucose 1-phosphate + H+ => DTDPglucose + Diphosphate | cytosol | 2.7.7.24 | WP_038268510.1 | -
DTDPglucose 4,6-dehydratase | DTDPglucose => DTDP-4-dehydro-6-deoxy-D-glucose + H2O | cytosol | 4.2.1.46 | WP_038263549.1 or WP_038268512.1 | -
DTDP-4-amino-4,6-dideoxy-D-glucose transaminase | DTDP-4-dehydro-6-deoxy-D-glucose + L-Glutamate => 2-Oxoglutarate + DTDP-4-amino-4,6-dideoxy-D-galactose | cytosol | 2.6.1.59 | WP_038268506.1 | -
DTDP-4-amino-4,6-dideoxy-D-glucose acetyltransferase | Acetyl-CoA + DTDP-4-amino-4,6-dideoxy-D-galactose => Coenzyme A + DTDP-4-acetamido-4,6-dideoxy-D-galactose + H+ | cytosol | 2.3.1.210 | WP_038268508.1 | -
DTDP-4-dehydrorhamnose 3,5-epimerase | DTDP-4-dehydro-6-deoxy-D-glucose => DTDP-4-dehydro-6-deoxy-L-mannose | cytosol | 5.1.3.13 | - | -
DTDP-4-dehydrorhamnose reductase | DTDP-4-dehydro-6-deoxy-L-mannose + H+ + Nicotinamide adenine dinucleotide phosphate - reduced => DTDP-L-rhamnose + Nicotinamide adenine dinucleotide phosphate | cytosol | 1.1.1.133 | - | -
UTP-glucose-1-phosphate uridylyltransferase (irreversible) | D-Glucose 1-phosphate + H+ + UTP => Diphosphate + UDPglucose | cytosol | 2.7.7.9 | WP_038270164.1 | -
UDPglucose 6-dehydrogenase | H2O + 2 Nicotinamide adenine dinucleotide + UDPglucose => 3 H+ + 2 Nicotinamide adenine dinucleotide - reduced + UDP-D-glucuronate | cytosol | 1.1.1.22 | WP_038263578.1 or WP_038270163.1 | -
Glutamine-fructose-6-phosphate transaminase | D-Fructose 6-phosphate + L-Glutamine => D-Glucosamine 6-phosphate + L-Glutamate | cytosol | 2.6.1.16 | WP_038266959.1 | -
Phosphoglucosamine mutase | D-Glucosamine 1-phosphate <=> D-Glucosamine 6-phosphate | cytosol | 5.4.2.10 | WP_038261489.1 | -
Glutamate racemase | D-Glutamate <=> L-Glutamate | cytosol | 5.1.1.3 | WP_038259675.1 | -
Myo-inositol 1-phosphatase | H2O + 1D-myo-Inositol 1-phosphate => Myo-Inositol + Phosphate | cytosol | 3.1.3.25 | WP_038267838.1 | -
Phosphlipase A (phosphatidylethanolamine) | H2O + 0.02 Phosphatidylethanolamine (ecoli) => H+ + 0.36 Hexadecanoate (n-C16:0) + 0.07 Hexadecenoate (n-C16:1) + 0.5 Octadecenoate (n-C18:1) + 0.02 Tetradecanoate (n-C14:0) + 0.05 Tetradecenoate (n-C14:1) + 0.02 Acyl-glycerophosphoethanolamine (E.coli) | cytosol | - | - | -
Lysophospholipase L (acyl-glycerophosphoethanolamine) | H2O + 0.02 Acyl-glycerophosphoethanolamine (E.coli) => Sn-Glycero-3-phosphoethanolamine + H+ + 0.36 Hexadecanoate (n-C16:0) + 0.07 Hexadecenoate (n-C16:1) + 0.5 Octadecenoate (n-C18:1) + 0.02 Tetradecanoate (n-C14:0) + 0.05 Tetradecenoate (n-C14:1) | cytosol | - | WP_038264613.1 | -
Undecaprenyl-diphosphatase | H2O + Undecaprenyl diphosphate => H+ + Phosphate + Undecaprenyl phosphate | cytosol | - | WP_084766358.1 | -
Undecaprenyl phosphate 4-amino-4-deoxy L-arabinose synthase | Undecaprenyl phosphate + Uridine 5''-diphospho-{beta}-4-deoxy-4-amino-L-arabinose => Undecaprenyl phosphate-4-amino-4-deoxy-L-arabinose + UDP | cytosol | - | WP_038259539.1 | -
Undecaprenyl-diphosphatase (periplasm) | H2O + Undecaprenyl diphosphate => H+ + Phosphate + Undecaprenyl phosphate | periplasm | - | WP_084766358.1 | -

Genes: WP_038259741.1, WP_038269313.1, WP_038260333.1, WP_038268152.1, WP_051502318.1, WP_038260332.1, WP_038264653.1, WP_038266836.1, WP_038266845.1, WP_038267792.1, WP_038261706.1, WP_038263353.1, WP_012989255.1, WP_038268499.1, WP_038268501.1, WP_038268553.1, WP_038268498.1, WP_038260407.1, WP_038269968.1, WP_038270301.1, WP_038262896.1, WP_038262245.1, WP_038270132.1, WP_038269205.1, WP_038269251.1, WP_038267012.1, WP_038268510.1, WP_038270164.1, WP_038266959.1, WP_038259675.1, WP_038264613.1, WP_038267838.1, WP_038269956.1, WP_038261489.1, WP_038268508.1, WP_038268506.1, WP_038263549.1, WP_038268512.1, WP_038269952.1, WP_038268515.1, WP_038268517.1, WP_038259575.1, WP_038269962.1, WP_038269958.1, WP_038269964.1, WP_038263847.1, WP_084766358.1, WP_038263578.1, WP_038270163.1, WP_038269954.1, WP_038259539.1

Subsystem: Cell Envelope Biosynthesis